MapMan bin: Coenzyme metabolism > tetrapyrrole biosynthesis > uroporphyrinogen III formation > uroporphyrinogen III synthase
Species: Marchantia polymorpha
Database: MapMan bin assignment (MapMan store resource 538)
Identifier: 7.12.2.3
Parent bin: Coenzyme metabolism > tetrapyrrole biosynthesis > uroporphyrinogen III formation

Genes assigned to this bin (1):
- mapoly0101s0072
